Xylene degradation - Modestobacter italicus
KEGG pathway mmar00622
Organism: Modestobacter italicus (Prokaryotes > Bacteria > Actinomycetota > Modestobacter)
Projected from a reference pathway through KEGG orthologs, so not all of it need apply to this organism.
Class: Metabolism > Xenobiotics biodegradation and metabolism

[Xylene degradation, xylene => methylbenzoate (module M00537, partly present)]
1) p-Xylene => 4-Methylbenzyl alcohol. Reaction R05288. No gene is listed for this step.
2) 4-Methylbenzyl alcohol => p-Tolualdehyde. 4-Methylbenzyl alcohol + NAD+ <=> p-Tolualdehyde + NADH + H+ (R05282, EC 1.1.1.90). Catalysed by aryl-alcohol dehydrogenase: xylB (MODMU_2856), MODMU_2388.
3) p-Tolualdehyde => Toluate. p-Tolualdehyde + NADP+ + H2O <=> Toluate + NADPH + H+ (R05289, EC 1.2.1.28). Catalysed by benzaldehyde dehydrogenase (NAD): MODMU_4266.
4) New starting compound: o-Xylene => 2-Methylbenzyl alcohol. Reaction R05442. No gene is listed for this step.
5) 2-Methylbenzyl alcohol => 2-Methylbenzaldehyde. 2-Methylbenzyl alcohol + NAD+ <=> 2-Methylbenzaldehyde + NADH + H+ (R05348, EC 1.1.1.90). Catalysed by aryl-alcohol dehydrogenase: xylB, MODMU_2388.
6) 2-Methylbenzaldehyde => o-Toluate. 2-Methylbenzaldehyde + NADP+ + H2O <=> o-Toluate + NADPH + H+ (R05663, EC 1.2.1.28). Catalysed by benzaldehyde dehydrogenase (NAD): MODMU_4266.
7) New starting compound: m-Xylene => 3-Methylbenzyl alcohol. Reaction R05443. No gene is listed for this step.
8) 3-Methylbenzyl alcohol => 3-Methylbenzaldehyde. 3-Methylbenzyl alcohol + NAD+ <=> 3-Methylbenzaldehyde + NADH + H+ (R05347, EC 1.1.1.90). Catalysed by aryl-alcohol dehydrogenase: xylB, MODMU_2388.
9) 3-Methylbenzaldehyde => m-Methylbenzoate. 3-Methylbenzaldehyde + NADP+ + H2O <=> m-Methylbenzoate + NADPH + H+ (R05664, EC 1.2.1.28). Catalysed by benzaldehyde dehydrogenase (NAD): MODMU_4266.
